Organism: Candidatus Vecturithrix granuli. Proteins placed by automatic annotation (unreviewed entries).

Sub-pathway: L-proline from L-glutamate 5-semialdehyde
Step 1 of 1: pyrroline-5-carboxylate reductase (EC 1.5.1.2). Genes: proC (U27_01645, A0A0S6W8V5), proC (U27_02097, A0A0S6WAD1)
  L-proline + NAD(+) = (S)-1-pyrroline-5-carboxylate + NADH + 2 H(+) [RHEA:14105]
  L-proline + NADP(+) = (S)-1-pyrroline-5-carboxylate + NADPH + 2 H(+) [RHEA:14109]

Not placed at a step:
Other members. Genes: U27_00111 (A0A081C6L5)

Pathway: L-proline biosynthesis (amino-acid biosynthesis) in Candidatus Vecturithrix granuli.
